# Vancomycin resistance - Rhodococcus globerulus
KEGG pathway rgo01502
Organism: Rhodococcus globerulus (Prokaryotes > Bacteria > Actinomycetota > Rhodococcus)
Genes are placed on KEGG's reference pathway by orthology. The organism may not use every step.
Class: Human Diseases > Drug resistance: antimicrobial

[Genes]
  KYT97_00030: D-alanine--D-alanine ligase [K01921; EC 6.3.2.4]
  alr (KYT97_09035): alanine racemase [K01775; EC 5.1.1.1]
  KYT97_06505: UDP-N-acetylmuramoyl-tripeptide--D-alanyl-D-alanine ligase [K01929; EC 6.3.2.10]
  mraY (KYT97_06500): phospho-N-acetylmuramoyl-pentapeptide-transferase [K01000; EC 2.7.8.13]
  mraY (KYT97_26925): phospho-N-acetylmuramoyl-pentapeptide-transferase [K01000; EC 2.7.8.13]
  murG (KYT97_06485): undecaprenyldiphospho-muramoylpentapeptide beta-N-acetylglucosaminyltransferase [K02563; EC 2.4.1.227]
  KYT97_08875: M15 family metallopeptidase [K07260; EC 3.4.17.14]
